Sorghum bicolor: enzymatic reactions outside pathways, EC 3.6 (part 5 of 14)

Source: SorghumCyc

Reactions (part 5 of 14):
   (continued) Sb02g033220.1 (SB02G033220.1), Sb01g025910.1 (SB01G025910.1), Sb06g002860.1 (SB06G002860.1), Sb06g002870.1 (SB06G002870.1)
   enzyme: SBP domain containing protein, expressed, encoded by Sb02g034180.1 (SB02G034180.1)
   enzyme: coiled-coil protein, putative, expressed, encoded by Sb02g034220.1 (SB02G034220.1), Sb08g004420.1 (SB08G004420.1), Sb05g004550.1 (SB05G004550.1)
   enzyme: WD-repeat protein 74, putative, expressed, encoded by Sb02g034230.1 (SB02G034230.1)
   enzyme: OsAPRL1 - Oryza sativa adenosine 5'-phosphosulfate reductase-like, expressed, encoded by Sb02g034370.1 (SB02G034370.1)
   enzyme: pnFL-2, putative, expressed, encoded by Sb01g045170.1 (SB01G045170.1), Sb01g045180.1 (SB01G045180.1)
   enzyme: 60S ribosomal protein L24, mitochondrial precursor, putative, expressed, encoded by Sb02g035620.1 (SB02G035620.1)
   enzyme: ZIM motif family protein, expressed, encoded by Sb01g045190.1 (SB01G045190.1)
   enzyme: large tegument protein, putative, expressed, encoded by Sb02g035700.1 (SB02G035700.1), Sb02g035710.1 (SB02G035710.1), Sb09g020370.1 (SB09G020370.1)
   enzyme: peptide chain release factor 2, putative, expressed, encoded by Sb02g035755.1 (SB02G035755.1), Sb09g018740.1 (SB09G018740.1)
   enzyme: 60S ribosomal protein L38, putative, expressed, encoded by Sb02g035760.1 (SB02G035760.1), Sb07g025470.1 (SB07G025470.1)
   enzyme: eukaryotic initiation factor iso-4F subunit p82-34, putative, expressed, encoded by Sb02g036110.1 (SB02G036110.1), Sb06g021600.1 (SB06G021600.1), Sb06g024070.1 (SB06G024070.1)
   enzyme: organic cation transporter protein, putative, expressed, encoded by Sb02g036370.1 (SB02G036370.1), Sb01g033410.1 (SB01G033410.1), Sb06g029640.1 (SB06G029640.1), Sb01g033430.1 (SB01G033430.1)
   enzyme: elongation factor 1-alpha, putative, expressed, encoded by Sb02g036420.1 (SB02G036420.1), Sb2635s002010.1 (SB2635S002010.1), Sb2002s002020.1 (SB2002S002020.1), Sb10g023330.1 (SB10G023330.1), Sb10g023330.2 (SB10G023330.2), Sb10g023340.1 (SB10G023340.1), Sb10g023340.2 (SB10G023340.2), Sb10g023340.3 (SB10G023340.3), Sb10g023350.1 (SB10G023350.1), Sb10g023350.2 (SB10G023350.2), Sb10g023350.3 (SB10G023350.3), Sb10g023360.1 (SB10G023360.1), Sb10g023360.2 (SB10G023360.2), Sb10g023360.3 (SB10G023360.3)
   enzyme: zinc finger transcription factor-like protein, putative, expressed, encoded by Sb02g036710.1 (SB02G036710.1), Sb01g011150.1 (SB01G011150.1), Sb09g002390.1 (SB09G002390.1), Sb09g006050.1 (SB09G006050.1), Sb08g016640.1 (SB08G016640.1), Sb03g003110.1 (SB03G003110.1)
   enzyme: chalcone isomerase, putative, expressed, encoded by Sb02g036910.1 (SB02G036910.1)
   enzyme: 40S ribosomal protein S13, putative, expressed, encoded by Sb02g037080.1 (SB02G037080.1), Sb07g001620.1 (SB07G001620.1), Sb07g001670.1 (SB07G001670.1)
   enzyme: XLG, putative, expressed, encoded by Sb01g045320.1 (SB01G045320.1), Sb10g001060.1 (SB10G001060.1), Sb08g019970.1 (SB08G019970.1), Sb04g000360.1 (SB04G000360.1)
   enzyme: threonyl-tRNA synthetase, putative, expressed, encoded by Sb02g037830.1 (SB02G037830.1), Sb01g012680.1 (SB01G012680.1)
   enzyme: eukaryotic peptide chain release factor subunit 1-1, putative, expressed, encoded by Sb02g037930.1 (SB02G037930.1), Sb01g010860.1 (SB01G010860.1), Sb09g018630.1 (SB09G018630.1)
   enzyme: zinc-finger protein 1, putative, encoded by Sb02g038070.1 (SB02G038070.1)
   enzyme: serine/arginine repetitive matrix protein 1, putative, encoded by Sb02g038890.1 (SB02G038890.1), Sb01g007870.1 (SB01G007870.1), Sb08g006730.1 (SB08G006730.1), Sb06g014880.1 (SB06G014880.1), Sb06g014890.1 (SB06G014890.1), Sb06g014890.2 (SB06G014890.2), Sb01g032650.1 (SB01G032650.1)
   enzyme: 40S ribosomal protein S3-A, putative, expressed, encoded by Sb02g038990.1 (SB02G038990.1), Sb07g004290.1 (SB07G004290.1)
   enzyme: 60S ribosomal protein L27a-3, putative, expressed, encoded by Sb02g039090.1 (SB02G039090.1), Sb04g004680.1 (SB04G004680.1)
   enzyme: elongation factor 1-delta 1, putative, expressed, encoded by Sb02g039166.1 (SB02G039166.1), Sb02g042050.1 (SB02G042050.1), Sb01g032875.1 (SB01G032875.1)
   enzyme: 40S ribosomal protein SA, putative, expressed, encoded by Sb02g039260.1 (SB02G039260.1), Sb02g039260.2 (SB02G039260.2), Sb02g039270.1 (SB02G039270.1), Sb05g027730.1 (SB05G027730.1)
   enzyme: protoheme IX farnesyltransferase, mitochondrial precursor, putative, expressed, encoded by Sb01g045820.1 (SB01G045820.1)
   enzyme: 50S ribosomal protein L18, chloroplast precursor, putative, expressed, encoded by Sb01g045880.1 (SB01G045880.1), Sb01g002610.1 (SB01G002610.1)
   enzyme: 40S ribosomal protein S6, putative, expressed, encoded by Sb02g039650.1 (SB02G039650.1), Sb02g039650.2 (SB02G039650.2), Sb08g015010.1 (SB08G015010.1)
   enzyme: ribosomal protein L32 containing protein, expressed, encoded by Sb01g045930.1 (SB01G045930.1)
   enzyme: 40S ribosomal protein S9, putative, expressed, encoded by Sb02g040080.1 (SB02G040080.1), Sb02g040120.1 (SB02G040120.1), Sb08g015270.1 (SB08G015270.1), Sb01g033980.1 (SB01G033980.1)
   enzyme: lipid transfer protein, putative, expressed, encoded by Sb01g046070.1 (SB01G046070.1), Sb01g046080.1 (SB01G046080.1), Sb01g022205.1 (SB01G022205.1), Sb01g038040.1 (SB01G038040.1), Sb01g038040.2 (SB01G038040.2)
   enzyme: peptide deformylase, mitochondrial precursor, putative, expressed, encoded by Sb02g041130.1 (SB02G041130.1)
   enzyme: uncharacterized UPF0114 domain containing protein, expressed, encoded by Sb02g041590.1 (SB02G041590.1), Sb01g008660.1 (SB01G008660.1), Sb10g029560.1 (SB10G029560.1)
   enzyme: ribosomal protein S9 containing protein, expressed, encoded by Sb02g041720.1 (SB02G041720.1), Sb01g006910.1 (SB01G006910.1)
   enzyme: ultraviolet-B-repressible protein, putative, expressed, encoded by Sb02g042680.1 (SB02G042680.1), Sb03g004730.1 (SB03G004730.1)
   enzyme: 60S ribosomal protein L18, putative, expressed, encoded by Sb02g042750.1 (SB02G042750.1), Sb09g004290.1 (SB09G004290.1), Sb01g035860.1 (SB01G035860.1)
   enzyme: eukaryotic translation initiation factor 2 beta subunit, putative, expressed, encoded by Sb02g043080.1 (SB02G043080.1), Sb02g043080.2 (SB02G043080.2), Sb01g036250.1 (SB01G036250.1)
   enzyme: 60S ribosomal protein L10-1, putative, expressed, encoded by Sb02g043120.1 (SB02G043120.1), Sb01g015470.1 (SB01G015470.1), Sb10g002690.1 (SB10G002690.1), Sb10g022110.1 (SB10G022110.1), Sb09g005940.1 (SB09G005940.1), Sb09g005960.1 (SB09G005960.1), Sb09g005970.1 (SB09G005970.1), Sb09g005970.2 (SB09G005970.2), Sb09g005970.3 (SB09G005970.3), Sb09g005975.1 (SB09G005975.1), Sb09g005980.1 (SB09G005980.1), Sb09g006010.1 (SB09G006010.1), Sb01g036310.1 (SB01G036310.1), Sb01g036330.1 (SB01G036330.1), Sb04g008500.1 (SB04G008500.1)
   enzyme: cytochrome P-450-like protein, putative, encoded by Sb02g043130.1 (SB02G043130.1)
   enzyme: plastid-specific 30S ribosomal protein 1, chloroplast precursor, putative, expressed, encoded by Sb01g000590.1 (SB01G000590.1)
   enzyme: multisynthetase complex auxiliary component p43, putative, expressed, encoded by Sb01g001060.1 (SB01G001060.1)
   enzyme: elongation factor Tu, mitochondrial precursor, putative, expressed, encoded by Sb01g001080.1 (SB01G001080.1), Sb04g024850.1 (SB04G024850.1)
   enzyme: Ser/Thr protein phosphatase family protein, expressed, encoded by Sb01g001350.1 (SB01G001350.1), Sb01g001360.1 (SB01G001360.1), Sb07g008300.1 (SB07G008300.1)
   enzyme: elongation factor G, mitochondrial precursor, putative, expressed, encoded by Sb01g001500.1 (SB01G001500.1), Sb06g023840.1 (SB06G023840.1)
   enzyme: 60S ribosomal protein L17, putative, expressed, encoded by Sb01g001600.1 (SB01G001600.1), Sb01g001610.1 (SB01G001610.1), Sb09g006420.1 (SB09G006420.1)
   enzyme: signal recognition particle receptor alpha subunit, putative, expressed, encoded by Sb01g050330.1 (SB01G050330.1), Sb09g003220.1 (SB09G003220.1)
   enzyme: ATPase activity, encoded by Sb01g050620.1 (SB01G050620.1)
   enzyme: disease resistance RPP13-like protein 1, putative, encoded by Sb01g002060.1 (SB01G002060.1), Sb01g011600.1 (SB01G011600.1), Sb0558s002010.1 (SB0558S002010.1), Sb10g031050.1 (SB10G031050.1), Sb05g004300.1 (SB05G004300.1), Sb05g004310.1 (SB05G004310.1), Sb05g004320.1 (SB05G004320.1), Sb05g004330.1 (SB05G004330.1), Sb05g004360.1 (SB05G004360.1), Sb05g004370.1 (SB05G004370.1), Sb05g004380.1 (SB05G004380.1), Sb05g004390.1 (SB05G004390.1), Sb05g004410.1 (SB05G004410.1), Sb05g004420.1 (SB05G004420.1), Sb05g004430.1 (SB05G004430.1), Sb05g004450.1 (SB05G004450.1), Sb05g004460.1 (SB05G004460.1), Sb05g004470.1 (SB05G004470.1), Sb05g004480.1 (SB05G004480.1), Sb05g027620.1 (SB05G027620.1), Sb05g027630.1 (SB05G027630.1)
   enzyme: dolichol-phosphate mannosyltransferase, putative, expressed, encoded by Sb01g002910.1 (SB01G002910.1)
   enzyme: dolichyl-phosphate beta-glucosyltransferase, putative, expressed, encoded by Sb01g003140.1 (SB01G003140.1)
   enzyme: dof domain, zinc finger family protein, expressed, encoded by Sb01g003210.1 (SB01G003210.1)
   enzyme: 40S ribosomal protein S26, putative, expressed, encoded by Sb01g003630.1 (SB01G003630.1), Sb09g023400.1 (SB09G023400.1)
   enzyme: ribosomal protein L36 containing protein, expressed, encoded by Sb01g003780.1 (SB01G003780.1)
   enzyme: elongation factor P, putative, expressed, encoded by Sb01g004430.1 (SB01G004430.1), Sb08g002610.1 (SB08G002610.1)
   enzyme: small GTP-binding protein domain, putative, expressed, encoded by Sb01g004960.1 (SB01G004960.1)
   enzyme: appr-1-p processing enzyme family protein, expressed, encoded by Sb01g046880.1 (SB01G046880.1), Sb01g020590.1 (SB01G020590.1), Sb01g036100.1 (SB01G036100.1)
   enzyme: 40S ribosomal protein S29, putative, expressed, encoded by Sb01g006720.1 (SB01G006720.1), Sb08g016310.1 (SB08G016310.1), Sb05g025220.1 (SB05G025220.1)
   enzyme: 60S ribosomal protein L13a, putative, expressed, encoded by Sb01g007690.1 (SB01G007690.1), Sb09g001930.1 (SB09G001930.1)
   enzyme: oligopeptide transporter 4, putative, encoded by Sb01g007880.1 (SB01G007880.1), Sb01g007900.1 (SB01G007900.1), Sb10g001530.1 (SB10G001530.1), Sb10g001670.1 (SB10G001670.1), Sb07g028740.1 (SB07G028740.1), Sb06g027230.1 (SB06G027230.1), Sb04g031070.1 (SB04G031070.1), Sb04g031080.1 (SB04G031080.1), Sb04g038240.1 (SB04G038240.1)
   enzyme: inhibitor of growth protein 5, putative, expressed, encoded by Sb01g008160.1 (SB01G008160.1), Sb01g047345.1 (SB01G047345.1), Sb01g047345.2 (SB01G047345.2), Sb01g047350.1 (SB01G047350.1), Sb01g047350.2 (SB01G047350.2), Sb06g021940.1 (SB06G021940.1), Sb04g026030.1 (SB04G026030.1)
   enzyme: 40S ribosomal protein S27, putative, expressed, encoded by Sb01g008260.1 (SB01G008260.1), Sb01g008270.1 (SB01G008270.1), Sb04g018990.1 (SB04G018990.1), Sb04g019000.1 (SB04G019000.1)
   enzyme: 50S ribosomal protein L12-2, chloroplast precursor, putative, expressed, encoded by Sb01g008970.1 (SB01G008970.1), Sb04g006763.1 (SB04G006763.1), Sb04g006766.1 (SB04G006766.1)
   enzyme: growth-regulating factor 1, putative, expressed, encoded by Sb01g009330.1 (SB01G009330.1)
   enzyme: GTP-binding protein hflX, putative, expressed, encoded by Sb01g009420.1 (SB01G009420.1), Sb01g009434.1 (SB01G009434.1), Sb01g009438.1 (SB01G009438.1), Sb01g009438.2 (SB01G009438.2), Sb05g023000.1 (SB05G023000.1)
   enzyme: ATSWI3B, putative, expressed, encoded by Sb01g009800.1 (SB01G009800.1), Sb08g004790.1 (SB08G004790.1), Sb06g000850.1 (SB06G000850.1), Sb06g020190.1 (SB06G020190.1), Sb04g006410.1 (SB04G006410.1)
   enzyme: PHD-finger family protein, expressed, encoded by Sb01g010120.1 (SB01G010120.1)
   enzyme: 30S ribosomal protein S13, putative, expressed, encoded by Sb01g010760.1 (SB01G010760.1), Sb01g010760.2 (SB01G010760.2)
   enzyme: 50S ribosomal protein L18, putative, expressed, encoded by Sb01g011330.1 (SB01G011330.1), Sb06g001630.1 (SB06G001630.1)
   enzyme: 40S ribosomal protein S21, putative, encoded by Sb01g011430.1 (SB01G011430.1), Sb01g035580.1 (SB01G035580.1)
   enzyme: pre-mRNA-splicing factor 19, putative, expressed, encoded by Sb01g047510.1 (SB01G047510.1), Sb01g019790.1 (SB01G019790.1), Sb01g019840.1 (SB01G019840.1)
   enzyme: RING-H2 finger protein ATL2A, putative, expressed, encoded by Sb01g013350.1 (SB01G013350.1), Sb01g013370.1 (SB01G013370.1)
   enzyme: translation initiation factor eIF-2B delta subunit, putative, expressed, encoded by Sb01g013530.1 (SB01G013530.1), Sb08g021810.1 (SB08G021810.1)
   enzyme: myb-like DNA-binding domain containing protein, expressed, encoded by Sb01g013830.1 (SB01G013830.1)
   enzyme: translation initiation factor eIF-2B gamma subunit, putative, expressed, encoded by Sb01g014770.1 (SB01G014770.1)
   enzyme: Ribosomal protein S19, encoded by Sb01g015535.1 (SB01G015535.1)
   enzyme: 60S ribosomal protein L23, putative, expressed, encoded by Sb01g047680.1 (SB01G047680.1), Sb01g019770.1 (SB01G019770.1), Sb04g036970.1 (SB04G036970.1)
   enzyme: 30S ribosomal protein S5, putative, expressed, encoded by Sb01g016780.1 (SB01G016780.1), Sb04g000400.1 (SB04G000400.1), Sb04g000400.2 (SB04G000400.2)
   enzyme: ribosomal protein S18 containing protein, expressed, encoded by Sb01g018030.1 (SB01G018030.1), Sb01g023140.1 (SB01G023140.1)
   enzyme: acetyltransferase, putative, expressed, encoded by Sb01g018040.1 (SB01G018040.1), Sb05g004513.1 (SB05G004513.1)
   enzyme: 50S ribosomal protein L11, putative, expressed, encoded by Sb01g019800.1 (SB01G019800.1), Sb01g019800.2 (SB01G019800.2), Sb08g002090.1 (SB08G002090.1), Sb01g049050.1 (SB01G049050.1)
   enzyme: 50S ribosomal protein L28, chloroplast precursor, putative, expressed, encoded by Sb01g021250.1 (SB01G021250.1)
   enzyme: plant-specific domain TIGR01568 family protein, expressed, encoded by Sb01g021310.1 (SB01G021310.1)
   enzyme: 60S ribosomal protein L7, putative, expressed, encoded by Sb0541s002010.1 (SB0541S002010.1), Sb0199s002010.1 (SB0199S002010.1), Sb07g006970.1 (SB07G006970.1), Sb07g006970.2 (SB07G006970.2), Sb07g025450.1 (SB07G025450.1), Sb06g027740.1 (SB06G027740.1), Sb06g027780.1 (SB06G027780.1), Sb04g017103.1 (SB04G017103.1)
   enzyme: chloroplast 50S ribosomal protein L2, putative, expressed, encoded by Sb0506s002020.1 (SB0506S002020.1), Sb10g028830.1 (SB10G028830.1), Sb09g018625.1 (SB09G018625.1), Sb07g024980.1 (SB07G024980.1)
   enzyme: translation initiation factor IF-2, chloroplast precursor, putative, expressed, encoded by Sb2001s002010.1 (SB2001S002010.1), Sb09g023130.1 (SB09G023130.1), Sb06g017820.1 (SB06G017820.1)
   enzyme: eukaryotic initiation factor 5C CG2922-PF, isoform F, putative, expressed, encoded by Sb0014s003010.1 (SB0014S003010.1)
   enzyme: glycyl-tRNA synthetase 2, chloroplast/mitochondrial precursor, putative, expressed, encoded by Sb10g000400.1 (SB10G000400.1)
   enzyme: 60S ribosomal protein L9, putative, expressed, encoded by Sb10g000700.1 (SB10G000700.1), Sb04g000460.1 (SB04G000460.1)
   enzyme: 39S ribosomal protein L47, mitochondrial precursor, putative, expressed, encoded by Sb10g001740.1 (SB10G001740.1)
   enzyme: catalytic/ hydrolase, putative, expressed, encoded by Sb10g002090.1 (SB10G002090.1)
   enzyme: GTP-binding protein TypA/BipA, putative, expressed, encoded by Sb10g003070.1 (SB10G003070.1), Sb04g003970.1 (SB04G003970.1), Sb04g011160.1 (SB04G011160.1)
   enzyme: eukaryotic translation initiation factor 1A, putative, expressed, encoded by Sb10g003120.1 (SB10G003120.1), Sb04g012700.1 (SB04G012700.1)
   enzyme: OsIAA9 - Auxin-responsive Aux/IAA gene family member, expressed, encoded by Sb10g004590.1 (SB10G004590.1), Sb04g036430.1 (SB04G036430.1)
   enzyme: molybdenum cofactor synthesis protein 3, putative, expressed, encoded by Sb10g004850.1 (SB10G004850.1), Sb06g024460.1 (SB06G024460.1), Sb04g030190.1 (SB04G030190.1)
   enzyme: 40S ribosomal protein S30, putative, expressed, encoded by Sb10g004940.1 (SB10G004940.1), Sb04g036360.1 (SB04G036360.1)
   enzyme: glycerol 3-phosphate permease, putative, expressed, encoded by Sb10g005430.1 (SB10G005430.1)
   enzyme: 60S ribosomal protein L39, putative, expressed, encoded by Sb10g005510.1 (SB10G005510.1), Sb04g036030.1 (SB04G036030.1)
   enzyme: translation initiation factor eIF-2B beta subunit, putative, expressed, encoded by Sb01g023260.1 (SB01G023260.1), Sb01g023260.2 (SB01G023260.2), Sb01g023260.3 (SB01G023260.3)
   enzyme: receptor-like protein kinase 1, putative, expressed, encoded by Sb10g006480.1 (SB10G006480.1), Sb10g026460.1 (SB10G026460.1), Sb07g027220.1 (SB07G027220.1), Sb05g024870.1 (SB05G024870.1), Sb04g004970.1 (SB04G004970.1)
   enzyme: 40S ribosomal protein S17-4, putative, expressed, encoded by Sb10g006620.1 (SB10G006620.1)
   enzyme: transcription elongation factor SPT5 homolog 1, putative, expressed, encoded by Sb10g006840.1 (SB10G006840.1)
   enzyme: nucleotide binding, encoded by Sb10g006945.1 (SB10G006945.1), Sb09g004512.1 (SB09G004512.1), Sb06g002701.1 (SB06G002701.1), Sb05g024760.1 (SB05G024760.1), Sb04g008400.1 (SB04G008400.1), Sb04g031394.1 (SB04G031394.1)
   enzyme: rac-like GTP-binding protein 2, putative, encoded by Sb10g008380.1 (SB10G008380.1), Sb04g001690.1 (SB04G001690.1), Sb04g028280.1 (SB04G028280.1), Sb04g038620.1 (SB04G038620.1)
   enzyme: alanyl-tRNA synthetase, putative, expressed, encoded by Sb10g008780.1 (SB10G008780.1)
   enzyme: dynamin-2B, putative, expressed, encoded by Sb10g008870.1 (SB10G008870.1), Sb07g020670.1 (SB07G020670.1), Sb04g028510.1 (SB04G028510.1)
   enzyme: h/ACA ribonucleoprotein complex subunit 2, putative, expressed, encoded by Sb10g010000.1 (SB10G010000.1), Sb04g029160.1 (SB04G029160.1)
   enzyme: thioredoxin-like protein 5, putative, expressed, encoded by Sb10g012200.1 (SB10G012200.1)
   enzyme: receptor-like kinase, putative, expressed, encoded by Sb10g021580.1 (SB10G021580.1), Sb04g008660.1 (SB04G008660.1)
   enzyme: 50S ribosomal protein L1, putative, expressed, encoded by Sb10g021600.1 (SB10G021600.1), Sb09g019170.1 (SB09G019170.1)
   enzyme: serine/threonine-protein kinase 19, putative, expressed, encoded by Sb10g021660.1 (SB10G021660.1)
   enzyme: rho termination factor, N-terminal domain containing protein, expressed, encoded by Sb10g021710.1 (SB10G021710.1), Sb09g006460.1 (SB09G006460.1), Sb04g008510.1 (SB04G008510.1), Sb04g008530.1 (SB04G008530.1), Sb04g008540.1 (SB04G008540.1), Sb03g002420.1 (SB03G002420.1), Sb03g004930.1 (SB03G004930.1)
   enzyme: elongation factor 1-gamma 3, putative, expressed, encoded by Sb10g022570.1 (SB10G022570.1), Sb04g007760.1 (SB04G007760.1)
   enzyme: U5 small nuclear ribonucleoprotein component, putative, expressed, encoded by Sb10g023820.1 (SB10G023820.1)
   enzyme: 40S ribosomal protein S14, putative, expressed, encoded by Sb10g025270.1 (SB10G025270.1), Sb10g025340.1 (SB10G025340.1), Sb10g027450.1 (SB10G027450.1), Sb06g018900.1 (SB06G018900.1), Sb04g021820.1 (SB04G021820.1)
   enzyme: 50S ribosomal protein L35, chloroplast precursor, putative, expressed, encoded by Sb10g025480.1 (SB10G025480.1)
   enzyme: microtubule-associated protein, putative, expressed, encoded by Sb10g026410.1 (SB10G026410.1), Sb07g026900.1 (SB07G026900.1)
   enzyme: lipopolysaccharide-responsive and beige-like anchor protein, putative, expressed, encoded by Sb10g027260.1 (SB10G027260.1), Sb04g004380.1 (SB04G004380.1)
   enzyme: 60S ribosomal protein L27, putative, expressed, encoded by Sb10g027330.1 (SB10G027330.1), Sb06g029070.1 (SB06G029070.1)
   enzyme: 50S ribosomal protein L24, chloroplast precursor, putative, expressed, encoded by Sb10g027590.1 (SB10G027590.1)
   enzyme: EH-domain-containing protein 1, putative, expressed, encoded by Sb10g027960.1 (SB10G027960.1), Sb06g032210.1 (SB06G032210.1), Sb04g004020.1 (SB04G004020.1)
   enzyme: 60S acidic ribosomal protein P3, putative, expressed, encoded by Sb10g028990.1 (SB10G028990.1)
   enzyme: 60S ribosomal protein L30, putative, expressed, encoded by Sb10g029630.1 (SB10G029630.1), Sb10g029650.1 (SB10G029650.1), Sb09g023950.1 (SB09G023950.1)
   enzyme: nucleolar protein with MIF4G domain 1, putative, expressed, encoded by Sb09g003530.1 (SB09G003530.1)
   enzyme: PWWP domain containing protein, expressed, encoded by Sb09g003780.1 (SB09G003780.1)
   enzyme: phenylalanyl-tRNA synthetase beta chain, putative, expressed, encoded by Sb09g003950.1 (SB09G003950.1), Sb07g027440.1 (SB07G027440.1)
   enzyme: tubulin gamma-2 chain, putative, expressed, encoded by Sb09g004420.1 (SB09G004420.1)
   enzyme: arginyl-tRNA synthetase, putative, expressed, encoded by Sb09g004730.1 (SB09G004730.1), Sb09g004730.2 (SB09G004730.2)
   enzyme: proline-rich protein, putative, expressed, encoded by Sb09g005090.1 (SB09G005090.1), Sb03g004550.1 (SB03G004550.1)
   enzyme: MAR binding filament-like protein 1, putative, expressed, encoded by Sb09g005540.1 (SB09G005540.1)
   enzyme: glutaminyl-tRNA synthetase, putative, expressed, encoded by Sb09g005690.1 (SB09G005690.1), Sb03g003420.1 (SB03G003420.1)
   enzyme: alpha-mannosidase/ calcium ion binding protein, putative, expressed, encoded by Sb09g006500.1 (SB09G006500.1)
   enzyme: rac-like GTP-binding protein 5, putative, expressed, encoded by Sb09g007420.1 (SB09G007420.1), Sb09g025400.1 (SB09G025400.1)
   enzyme: ribosomal protein L35 containing protein, expressed, encoded by Sb01g027760.1 (SB01G027760.1)
   enzyme: 60S ribosomal protein L29, putative, expressed, encoded by Sb09g017140.1 (SB09G017140.1), Sb09g017150.1 (SB09G017150.1)
   enzyme: phosphatidylinositol 3-kinase tor2, putative, expressed, encoded by Sb09g017790.1 (SB09G017790.1)
   enzyme: dynamin family protein, expressed, encoded by Sb09g019290.1 (SB09G019290.1)
   enzyme: embryogenesis-associated protein EMB8, putative, expressed, encoded by Sb09g021390.1 (SB09G021390.1)
   enzyme: cell division protein ftsZ homolog, chloroplast precursor, putative, expressed, encoded by Sb09g021830.1 (SB09G021830.1), Sb06g031950.1 (SB06G031950.1), Sb06g033640.1 (SB06G033640.1)
   enzyme: 40S ribosomal protein S15a, putative, expressed, encoded by Sb09g022390.1 (SB09G022390.1), Sb07g027980.1 (SB07G027980.1), Sb07g027980.2 (SB07G027980.2), Sb01g032870.1 (SB01G032870.1), Sb03g001290.1 (SB03G001290.1)
   enzyme: lipid-transfer protein, putative, expressed, encoded by Sb09g023870.1 (SB09G023870.1)
   enzyme: 50S ribosomal protein L33, putative, expressed, encoded by Sb09g025380.1 (SB09G025380.1)
   enzyme: ATP-dependent peptidase, putative, expressed, encoded by Sb09g026040.1 (SB09G026040.1)
   enzyme: eukaryotic translation initiation factor 3 subunit 5, putative, expressed, encoded by Sb09g026780.1 (SB09G026780.1)
   enzyme: 60S ribosomal protein L37a, putative, expressed, encoded by Sb09g028040.1 (SB09G028040.1), Sb06g012050.1 (SB06G012050.1), Sb04g003900.1 (SB04G003900.1)
   enzyme: 50S ribosomal protein L21, mitochondrial precursor, putative, expressed, encoded by Sb09g028120.1 (SB09G028120.1), Sb04g009660.1 (SB04G009660.1)
   enzyme: 60S acidic ribosomal protein P0, putative, expressed, encoded by Sb09g028230.1 (SB09G028230.1), Sb07g002560.1 (SB07G002560.1)
   enzyme: ribosome biogenesis protein RLP24, putative, expressed, encoded by Sb09g028470.1 (SB09G028470.1)
   enzyme: GTP-binding protein era, putative, expressed, encoded by Sb09g028770.1 (SB09G028770.1), Sb07g006070.1 (SB07G006070.1), Sb07g020060.1 (SB07G020060.1), Sb05g025430.1 (SB05G025430.1), Sb04g001843.1 (SB04G001843.1)
   enzyme: DNA binding protein, putative, expressed, encoded by Sb09g029070.1 (SB09G029070.1), Sb06g014680.1 (SB06G014680.1), Sb04g021160.1 (SB04G021160.1)
   enzyme: eukaryotic translation initiation factor 5B, putative, expressed, encoded by Sb09g030590.1 (SB09G030590.1), Sb08g016090.1 (SB08G016090.1)
   enzyme: RING-H2 finger protein ATL2D precursor, putative, expressed, encoded by Sb09g030900.1 (SB09G030900.1)
   enzyme: signal recognition particle receptor beta subunit, putative, encoded by Sb08g000320.1 (SB08G000320.1), Sb07g019530.1 (SB07G019530.1), Sb05g000300.1 (SB05G000300.1)
   enzyme: mRNA turnover protein 4, putative, encoded by Sb08g000490.1 (SB08G000490.1), Sb08g000490.2 (SB08G000490.2), Sb05g000460.1 (SB05G000460.1)
   enzyme: 60S ribosomal protein L12, putative, expressed, encoded by Sb08g001030.1 (SB08G001030.1), Sb06g014530.1 (SB06G014530.1), Sb06g027330.1 (SB06G027330.1), Sb05g002755.1 (SB05G002755.1), Sb04g030890.1 (SB04G030890.1)
   enzyme: 50S ribosomal protein L24, putative, expressed, encoded by Sb08g001530.1 (SB08G001530.1), Sb05g002290.1 (SB05G002290.1)
   enzyme: 40S ribosomal protein S16, putative, expressed, encoded by Sb08g001870.1 (SB08G001870.1), Sb05g001680.1 (SB05G001680.1)
   enzyme: amino acid permease/ transporter, putative, encoded by Sb01g029470.1 (SB01G029470.1)
   enzyme: structural constituent of cell wall, encoded by Sb08g002780.1 (SB08G002780.1)
   enzyme: SAP domain containing protein, expressed, encoded by Sb08g004220.1 (SB08G004220.1), Sb08g004223.1 (SB08G004223.1)
   enzyme: nucleic acid binding, encoded by Sb01g029737.1 (SB01G029737.1), Sb07g014950.1 (SB07G014950.1)
   enzyme: ARC5, putative, expressed, encoded by Sb08g004890.1 (SB08G004890.1)
   enzyme: U-box domain containing protein
